Ubiquinone biosynthesis in Merops nubicus

Class: Cofactor biosynthesis. Proteins placed by automatic annotation (unreviewed entries).

Member: 4-hydroxybenzoate polyprenyltransferase (EC 2.5.1.39). Genes: N331_08688 (A0A091QM94)
  all-trans-decaprenyl diphosphate + 4-hydroxybenzoate = 4-hydroxy-3-(all-trans-decaprenyl)benzoate + diphosphate [RHEA:44564]
  menadiol + (2E,6E,10E)-geranylgeranyl diphosphate = menaquinol-4 + diphosphate [RHEA:74083]
Other members. Genes: N331_07765 (A0A091QNE1), N331_05379 (A0A091RN62)
